Organism: Cryobacterium cheniae. Proteins placed by automatic annotation (unreviewed entries).

Sub-pathway: succinyl-CoA from 2-oxoglutarate (dehydrogenase route)
Step 1 of 1: dihydrolipoyllysine-residue succinyltransferase (EC 2.3.1.61); oxoglutarate dehydrogenase (succinyl-transferring) (EC 1.2.4.2). Genes: E3T23_09100 (A0A4R8XPW8)
  N(6)-[(R)-dihydrolipoyl]-L-lysyl-[protein] + succinyl-CoA = N(6)-[(R)-S(8)-succinyldihydrolipoyl]-L-lysyl-[protein] + CoA [RHEA:15213]
  N(6)-[(R)-lipoyl]-L-lysyl-[protein] + 2-oxoglutarate + H(+) = N(6)-[(R)-S(8)-succinyldihydrolipoyl]-L-lysyl-[protein] + CO2 [RHEA:12188]

Sub-pathway: succinate from succinyl-CoA (ligase route)
Step 1 of 1: succinate--CoA ligase (ADP-forming) (EC 6.2.1.5); succinate--CoA ligase (GDP-forming) (EC 6.2.1.4). Genes: sucD (E3T23_05140, A0A4R8XU01), sucC (E3T23_05135, A0A4R8XVM9)
  succinate + ATP + CoA = succinyl-CoA + ADP + phosphate [RHEA:17661]
  GTP + succinate + CoA = succinyl-CoA + GDP + phosphate [RHEA:22120]

Sub-pathway: fumarate from succinate (eukaryal route)
Step 1 of 1: succinate dehydrogenase (EC 1.3.5.1). Genes: E3T23_11340 (A0A4R8XND4)
  a quinone + succinate = fumarate + a quinol [RHEA:40523]

Sub-pathway: (S)-malate from fumarate
Step 1 of 1: fumarate hydratase (EC 4.2.1.2). Genes: fumC (E3T23_02665, A0A4R8XZE8)
  (S)-malate = fumarate + H2O [RHEA:12460]

Sub-pathway: oxaloacetate from (S)-malate (quinone route)
Step 1 of 1: malate dehydrogenase (quinone) (EC 1.1.5.4). Genes: mqo (E3T23_03360, A0A4R8XV30)
  (S)-malate + a quinone = a quinol + oxaloacetate [RHEA:46012]

Sub-pathway: isocitrate from oxaloacetate
Step 1 of 2: citrate synthase (unknown stereospecificity) (EC 2.3.3.16); citrate (Si)-synthase (EC 2.3.3.1). Genes: E3T23_08995 (A0A4R8XPU6), E3T23_08560 (A0A4R8XQC3)
  oxaloacetate + acetyl-CoA + H2O = citrate + CoA + H(+) [RHEA:16845]
Step 2 of 2: aconitate hydratase (EC 4.2.1.3). Genes: acnA (E3T23_12635, A0A4R8XPM0)
  citrate = D-threo-isocitrate [RHEA:10336]

Pathway: tricarboxylic acid cycle (carbohydrate metabolism) in Cryobacterium cheniae.
